One subsystem of Leucobacter sp. isolate H4 (Dengtongchu/Genome-metabolic-model), a genome-scale metabolic model of Leucobacter sp.: 19 reactions and 18 genes.
The model file names no subsystems; reactions are grouped by the subsystem or pathway that their identifiers have in BiGG, VMH, KEGG or MetaCyc, so a group may be only a fragment of its pathway.

- Acetyl-CoA + L-Homoserine => O Acetyl L homoserine + CoA in the cytosol. Homoserine O trans acetylase (EC 2.3.1.31), encoded by XPP26442_1. Rhea 13701, 13702; KEGG R01776; MetaNetX MNXR100736.
- O Acetyl L homoserine + Hydrogen sulfide => Acetate + H+ + L-Homocysteine in the cytosol. O acetylhomoserine  thiol  lyase (EC 2.5.1.49), encoded by XPP26270_1 or XPP26441_1. Rhea 27822, 27823; KEGG R01287; MetaNetX MNXR95631.
- S-Adenosyl-L-homocysteine + H2O <=> Adenosine + L-Homocysteine in the cytosol. Adenosylhomocysteinase (EC 3.3.1.1), no gene assigned. Rhea 21708, 21709; KEGG R00192; MetaNetX MNXR95492.
- S-Adenosyl-L-methionine + L-Homocysteine => S-Adenosyl-L-homocysteine + H+ + L-Methionine in the cytosol. Homocysteine S-methyltransferase (EC 2.1.1.10), encoded by XPP25425_1. Rhea 21820, 21821; KEGG R00650; MetaNetX MNXR100577.
- S-Adenosyl-L-homocysteine + H2O => Adenine + S-Ribosyl-L-homocysteine in the cytosol. S-adenosylhomocysteine nucleosidase (EC 3.2.2.9), encoded by XPP26390_1. Rhea 17805, 17806; KEGG R00194; MetaNetX MNXR95625.
- S-Ribosyl-L-homocysteine => 4,5-dihydroxy-2,3-pentanedione + L-Homocysteine in the cytosol. S-ribosylhomocysteine cleavage enzyme (EC 4.4.1.21), encoded by XPP26392_1. Rhea 17753, 17754; KEGG R01291; MetaNetX MNXR104026.
- 5-Methyltetrahydrofolate + L-Homocysteine => H+ + L-Methionine + 5,6,7,8-Tetrahydrofolate in the cytosol. Methionine synthase (EC 2.1.1.13), encoded by XPP26300_1 and XPP27988_1. Rhea 11172, 11173; KEGG R00946; MetaNetX MNXR101481.
- ATP + H2O + L-Methionine => S-Adenosyl-L-methionine + Phosphate + Diphosphate in the cytosol. Methionine adenosyltransferase (EC 2.5.1.6), encoded by XPP25751_1. Rhea 21080, 21081; KEGG R00177; MetaNetX MNXR101407.
- S-Adenosyl-L-methionine + Cytosine <=> 5-Methylcytosine + S-Adenosyl-L-homocysteine + H+ in the cytosol. Cytosine 5 methyltransferase (EC 2.1.1.37), no gene assigned. MetaNetX MNXR97062.
- Hydrogen peroxide + L-Methionine => H2O + L-Methionine Sulfoxide in the cytosol. Methionine oxidation (spontaneous), spontaneous (no gene). MetaNetX MNXR101479.
- L-Methionine Sulfoxide + Reduced thioredoxin => H2O + L-Methionine + Oxidized thioredoxin in the cytosol. L-methionine-S-oxide reductase (EC 1.8.4.13, 1.8.4.14), encoded by XPP25446_1 or XPP25622_1 or XPP27049_1 or (XPP25446_1 and XPP25622_1) or (XPP25446_1 and XPP27049_1) or (XPP25446_1 and XPP27491_1). KEGG R02025; MetaNetX MNXR101484.
- Hydrogen peroxide + L-Methionine => H2O + L-methionine-R-sulfoxide in the cytosol. Methionine oxidation 2 (spontaneous), spontaneous (no gene). MetaNetX MNXR138590.
- L-methionine-R-sulfoxide + Reduced thioredoxin => H2O + L-Methionine + Oxidized thioredoxin in the cytosol. L-methionine-R-sulfoxide reductase (EC 1.8.4.14), encoded by XPP25446_1 or XPP25622_1 or XPP27049_1 or XPP27456_1 or XPP27491_1 or (XPP25446_1 and XPP25622_1). KEGG R07608; MetaNetX MNXR138594.
- L-Homocysteine + 5 Methyltetrahydropteroyltri L glutamate C25H36N8O12 <=> Tetrahydropteroyltri L glutamate C24H34N8O12 + L-Methionine in the cytosol. MS_1, no gene assigned.
- L-Homocysteine + 5 Methyltetrahydropteroyltri L glutamate C25H36N8O12 => Tetrahydropteroyltri L glutamate C24H34N8O12 + L-Methionine in the cytosol. 5 methyltetrahydropteroyltriglutamate homocysteine S methyltransferase (EC 2.1.1.14), encoded by XPP26299_1 or XPP26300_1. Rhea 21196, 21197; KEGG R04405; MetaNetX MNXR101555.
- Hydrogen sulfide + O-Succinyl-L-homoserine <=> H+ + L-Homocysteine + Succinate in the cytosol. O-succinylhomoserine lyase (H2S) (EC 2.5.1.-, 2.5.1.48), encoded by XPP26270_1. Rhea 27826, 27827; KEGG R01288; MetaNetX MNXR104382.
- L-Cysteine + O-Succinyl-L-homoserine => L-Cystathionine + H+ + Succinate in the cytosol. O-succinylhomoserine lyase (L-cysteine) (EC 2.5.1.48), encoded by XPP26270_1 or XPP26273_1. Rhea 20397, 20398; KEGG R03260; MetaNetX MNXR104380.
- L-Cystathionine + H2O => L-Homocysteine + Ammonium + Pyruvate in the cytosol. Cystathionine b-lyase (EC 4.4.1.8), encoded by XPP27375_1 or XPP27687_1. Rhea 13965, 13966; KEGG R01286; MetaNetX MNXR96469.
- H2O + O-Succinyl-L-homoserine => 2-Oxobutanoate + H+ + Ammonium + Succinate in the cytosol. O succinylhomoserine lyase  elimination   reversible (EC 2.5.1.48, 4.2.99.9), encoded by XPP26273_1. KEGG R00999; MetaNetX MNXR104384.

Subsystem: Methionine Metabolism